Fatty acid biosynthesis in Bdellovibrio bacteriovorus HD100

Class: Lipid metabolism. Proteins placed by automatic annotation (unreviewed entries).

Member: beta-ketoacyl-[acyl-carrier-protein] synthase III (EC 2.3.1.180). Genes: fabH (Bd2014, Q6MLJ5)
  malonyl-[ACP] + acetyl-CoA + H(+) = 3-oxobutanoyl-[ACP] + CO2 + CoA [RHEA:12080]
Member: 3-oxoacyl-[acyl-carrier-protein] reductase (EC 1.1.1.100). Genes: fabG (Bd2012, Q6MLJ7)
  a (3R)-hydroxyacyl-[ACP] + NADP(+) = a 3-oxoacyl-[ACP] + NADPH + H(+) [RHEA:17397]
Member: beta-ketoacyl-[acyl-carrier-protein] synthase I (EC 2.3.1.41); beta-ketoacyl-[acyl-carrier-protein] synthase II (EC 2.3.1.179). Genes: fabF (Bd2010, Q6MLJ9)
  a fatty acyl-[ACP] + malonyl-[ACP] + H(+) = a 3-oxoacyl-[ACP] + holo-[ACP] + CO2 [RHEA:22836]
  (9Z)-hexadecenoyl-[ACP] + malonyl-[ACP] + H(+) = 3-oxo-(11Z)-octadecenoyl-[ACP] + holo-[ACP] + CO2 [RHEA:55040]
